Pathway: Fatty acid degradation - Kosmotoga olearia
KEGG pathway kol00071
Organism: Kosmotoga olearia (Prokaryotes > Bacteria > Thermotogota > Kosmotoga)
The steps and any description are KEGG's general ones. This genome's genes are matched to them by orthology.
Class: Metabolism > Lipid metabolism

## Reactions
* 3-Oxohexanoyl-CoA <=> Butanoyl-CoA + Acetyl-CoA. Acetyl-CoA + Butanoyl-CoA <=> CoA + 3-Oxohexanoyl-CoA (R01177, EC 2.3.1.9). Catalysed by acetyl-CoA C-acetyltransferase: Kole_0598.
* Acetoacetyl-CoA <=> Acetyl-CoA. 2 Acetyl-CoA <=> CoA + Acetoacetyl-CoA (R00238, EC 2.3.1.9). Catalysed by acetyl-CoA C-acetyltransferase: Kole_0598.
* Primary alcohol <=> Aldehyde. Primary alcohol + NAD+ <=> Aldehyde + NADH + H+ (R00623, EC 1.1.1.1). Catalysed by alcohol dehydrogenase: Kole_1524.

## Compounds on the reference map, across all species
CoA; Acetyl-CoA; Aldehyde; Butanoyl-CoA; Palmitoyl-CoA; Fatty acid; Primary alcohol; Acyl-carrier protein; Hexadecanoic acid; Acetoacetyl-CoA; Reduced rubredoxin; Oxidized rubredoxin; Glutarate; Hexadecanal; Glutaryl-CoA; Long-chain fatty acid; 1-Hexadecanol; Crotonoyl-CoA; (S)-3-Hydroxybutanoyl-CoA; Alkane; Lauroyl-CoA; Octanoyl-CoA; Tetradecanoyl-CoA; L-Palmitoylcarnitine; 2-trans-Dodecenoyl-CoA; omega-Hydroxy fatty acid; (R)-3-Hydroxybutanoyl-CoA; alpha-Hydroxy fatty acid; (S)-3-Hydroxyhexadecanoyl-CoA; 3-Oxopalmitoyl-CoA; (S)-3-Hydroxytetradecanoyl-CoA; 3-Oxotetradecanoyl-CoA; (S)-3-Hydroxydodecanoyl-CoA; 3-Oxododecanoyl-CoA; (S)-Hydroxydecanoyl-CoA; 3-Oxodecanoyl-CoA; (S)-3-Hydroxyoctanoyl-CoA; 3-Oxooctanoyl-CoA; (S)-Hydroxyhexanoyl-CoA; 3-Oxohexanoyl-CoA; Hexanoyl-CoA; trans-Hex-2-enoyl-CoA; trans-Hexadec-2-enoyl-CoA; trans-Tetradec-2-enoyl-CoA; Decanoyl-CoA; trans-Dec-2-enoyl-CoA; trans-Oct-2-enoyl-CoA; trans,cis-Lauro-2,6-dienoyl-CoA; cis,cis-3,6-Dodecadienoyl-CoA; Long-chain acyl-[acyl-carrier protein]

## Related pathways
* Citrate cycle (TCA cycle); Fatty acid biosynthesis; Glycerolipid metabolism; Glyoxylate and dicarboxylate metabolism; Butanoate metabolism
